# Phytohormone action > abscisic acid > perception and signalling > signal transducer (SDIR1)

Organism: Calamus simplicifolius
Source: MapMan bin assignment (PLAZA 5.0)

Genes assigned to this bin (3):
- CALSI_Maker00008710
- CALSI_Maker00011132
- CALSI_Maker00013552

Identifier: 11.1.2.5
Parent bin: Phytohormone action > abscisic acid > perception and signalling
